Fatty Acid Degradation in Mesorhizobium australicum B5P
Subsystem of EMBL GEMs Mesorhizobium australicum B5P, a genome-scale metabolic model of Mesorhizobium australicum B5P. It holds 3 reactions and 7 genes.
The model file names no subsystems; reactions are grouped by the subsystem or pathway that their identifiers have in BiGG, VMH, KEGG or MetaCyc, so a group may be only a fragment of its pathway.

- Crotonoyl-CoA + H+ + NADH → Butanoyl-CoA + NAD+ in the cytosol. Acyl-CoA dehydrogenase (butanoyl-CoA) (EC 1.3.99.2), encoded by WP_085465752.1 or WP_085466642.1 or WP_085467645.1.
- H+ + Trans-Hex-2-enoyl-CoA + NADH → Hexanoyl-CoA (n-C6:0CoA) + NAD+ in the cytosol. Acyl-CoA dehydrogenase (hexanoyl-CoA) (EC 1.3.1.44), encoded by WP_085465752.1 or WP_085467645.1.
- ATP + CoA + Tetradecanoate (n-C14:0) → AMP + Diphosphate + Tetradecanoyl-CoA (n-C14:0CoA) in the cytosol. Fatty acid  CoA ligase  tetradecanoate, encoded by WP_085463806.1 or WP_085463809.1 or WP_085464297.1 or WP_085466786.1.